698960.3 (emmamglass/Gardnerella_Pangenome): Cysteine and methionine metabolism
Organism: Gardnerella greenwoodii 00703Dmash
17 reactions and 15 genes.
The model file names no subsystems; reactions are grouped by the subsystem or pathway that their identifiers have in BiGG, VMH, KEGG or MetaCyc, so a group may be only a fragment of its pathway.
Gene identifiers with a prefix, such as mpl:Mpal_1220, appear to be sequence matches in KEGG and can belong to other species.

1. Serine Acetyltransferase (rxn27109_c), EC 2.3.1.30
   L-Serine + Acetyl-CoA <=> O-Acetyl-L-serine + CoA  (cytosol)
   Genes: mpl:Mpal_1220 or gvh:HMPREF9231_0552

2. Cysteine Synthase (rxn32343_c), EC 2.5.1.47, 2.5.1.65
   H2S + O-Acetyl-L-serine => Acetate + L-Cysteine  (cytosol)
   Genes: gva:HMPREF0424_0549 or pfla:Pflav_073950

3. CGT (rxn34671_c), EC 2.6.1.1, 2.6.1.3
   Mercaptopyruvate + L-Glutamate <=> 2-Oxoglutarate + L-Cysteine  (cytosol)
   Genes: gva:HMPREF0424_1220

4. L-Cysteate:2-oxoglutarate aminotransferase (rxn33740_c), EC 2.6.1.1
   L-Cysteate + 2-Oxoglutarate <=> L-Glutamate + 3-Sulfopyruvate  (cytosol)
   Genes: gva:HMPREF0424_1220

5. 3-Sulfino-L-Alanine:2-Oxoglutarate Aminotransferase (rxn33295_c), EC 2.6.1.1
   3-Sulfinoalanine + 2-Oxoglutarate <=> 3-Sulfinopyruvate + L-Glutamate  (cytosol)
   Genes: gva:HMPREF0424_1220

6. (R)-2-hydroxyacid:NAD+ oxidoreductase (rxn04934_c), EC 1.1.1.272, 1.1.1.337
   (2R)-3-Sulfolactate + NAD <=> 3-Sulfopyruvate + NADH + H+  (cytosol)
   Genes: gva:HMPREF0424_0584

7. L-Serine hydro-lyase (deaminating) (rxn00426_c), EC 4.3.1.17
   L-Serine <=> Dehydroalanine + H2O  (cytosol)
   Genes: gva:HMPREF0424_0569

8. 3-Mercaptolactate:NAD+ oxidoreductase (rxn02228_c), EC 1.1.1.27
   3-Mercaptolactate + NAD <=> NADH + H+ + Mercaptopyruvate  (cytosol)
   Genes: gva:HMPREF0424_0663

9. S-(5-deoxy-D-ribos-5-yl)-L-homocysteine homocysteine-lyase[(4S)-4,5-dihydroxypentan-2,3-dione-forming] (rxn14169_c), EC 4.4.1.21
   S-Ribosylhomocysteine => N-(3-Oxododecanoyl)homoserine lactone + Homocysteine  (cytosol)
   Genes: gva:HMPREF0424_1054

10. 5-Methyltetrahydrofolate:L-homocysteine S-methyltransferase (rxn35345_c), EC 2.1.1.13
   5-Methyltetrahydrofolate + Homocysteine <=> L-Methionine + Tetrahydrofolate  (cytosol)
   Genes: daa:AKL17_2636

11. Methionine Adenosyltransferase (rxn28979_c), EC 2.5.1.6
   H2O + ATP + L-Methionine => Phosphate + PPi + S-Adenosyl-L-methionine + H+  (cytosol)
   Genes: gva:HMPREF0424_0913

12. DNA (cytosine-5-)-methyltransferase (rxn35283_c), EC 2.1.1.37
   DNA cytosine + S-Adenosyl-L-methionine <=> DNA 5-methylcytosine + S-Adenosyl-homocysteine + H+  (cytosol)
   Genes: dsw:QR90_05065

13. S-Adenosyl-L-homocysteine homocysteinylribohydrolase (rxn00143_c), EC 3.2.2.9
   H2O + S-Adenosyl-homocysteine <=> S-Ribosylhomocysteine + Adenine  (cytosol)
   Genes: gva:HMPREF0424_0220

14. 5'-methylthioadenosine nucleosidase (rxn30734_c), EC 3.2.2.16, 3.2.2.9
   5-Methylthioadenosine + H2O <=> 5-Methylthio-D-ribose + Adenine  (cytosol)
   Genes: gva:HMPREF0424_0220

15. 5-Methyltetrahydropteroyltriglutamate---Homocysteine S-Methyltransferase (rxn35284_c), EC 2.1.1.14
   Homocysteine + 5-Methyltetrahydropteroyltri-L-glutamate => L-Methionine + Tetrahydropteroyltri-L-glutamate  (cytosol)
   Genes: gva:HMPREF0424_0934

16. Putrescine Aminopropyltransferase (rxn28988_c), EC 2.5.1.16
   S-Adenosylmethioninamine + Putrescine <=> Spermidine + H+ + 5-Methylthioadenosine  (cytosol)
   Genes: dat:HRM2_06250

17. S-Adenosylmethioninamine:Spermidine 3-Aminopropyltransferase (rxn34576_c), EC 2.5.1.16, 2.5.1.22
   Spermine + H+ + 5-Methylthioadenosine <=> Spermidine + S-Adenosylmethioninamine  (cytosol)
   Genes: dat:HRM2_06250

Genes: mpl:Mpal_1220, gvh:HMPREF9231_0552, gva:HMPREF0424_0569, gva:HMPREF0424_1054, gva:HMPREF0424_0549, pfla:Pflav_073950, gva:HMPREF0424_0220, dat:HRM2_06250, gva:HMPREF0424_0584, gva:HMPREF0424_1220, gva:HMPREF0424_0913, daa:AKL17_2636, dsw:QR90_05065, gva:HMPREF0424_0934, gva:HMPREF0424_0663